Organism: Lupinus albus
Source: MapMan bin assignment (PLAZA 5.0)

MATE family (59):
Lalb_Chr14g0370821, Lalb_Chr19g0124211, Lalb_Chr06g0165721, Lalb_Chr06g0160991, Lalb_Chr24g0397991, Lalb_Chr10g0102801, Lalb_Chr02g0145611, Lalb_Chr02g0145621, Lalb_Chr22g0358371, Lalb_Chr09g0324581, Lalb_Chr04g0257691, Lalb_Chr24g0397101, Lalb_Chr14g0368991, Lalb_Chr18g0052551, Lalb_Chr17g0335991, Lalb_Chr01g0009111, Lalb_Chr08g0242741, Lalb_Chr01g0002211, Lalb_Chr08g0242271, Lalb_Chr05g0223261, Lalb_Chr13g0303511, Lalb_Chr14g0375781, Lalb_Chr25g0283081, Lalb_Chr19g0138911, Lalb_Chr05g0216521,
Lalb_Chr14g0371921, Lalb_Chr15g0086011, Lalb_Chr14g0370811, Lalb_Chr03g0034251, Lalb_Chr10g0091471, Lalb_Chr25g0283071, Lalb_Chr09g0321181, Lalb_Chr03g0035801, Lalb_Chr19g0129831, Lalb_Chr02g0156391, Lalb_Chr14g0372101, Lalb_Chr09g0333191, Lalb_Chr25g0283091, Lalb_Chr03g0035791, Lalb_Chr21g0305201, Lalb_Chr02g0145591, Lalb_Chr07g0190461, Lalb_Chr05g0216531, Lalb_Chr10g0095301, Lalb_Chr21g0317321, Lalb_Chr21g0308651, Lalb_Chr11g0069231, Lalb_Chr14g0375801, Lalb_Chr01g0009031, Lalb_Chr09g0333781,
Lalb_Chr01g0009941, Lalb_Chr22g0352531, Lalb_Chr20g0108021, Lalb_Chr19g0135801, Lalb_Chr16g0381851, Lalb_Chr25g0286281, Lalb_Chr24g0393171, Lalb_Chr09g0330611, Lalb_Chr03g0034071

Lipid-linked oligosaccharide transporter (1):
Lalb_Chr04g0258171

MapMan bin: Solute transport > carrier-mediated transport > MOP superfamily
Identifier: 24.2.4
Parent bin: Solute transport > carrier-mediated transport
Child terms with annotated genes: Solute transport > carrier-mediated transport > MOP superfamily > MATE family (59); Solute transport > carrier-mediated transport > MOP superfamily > lipid-linked oligosaccharide transporter (RFT) (1)
